Sulfur metabolism in Staphylococcus croceilyticus
Subsystem of 319942.14 (emmamglass/ProbioticsAndWomensHealth), a genome-scale metabolic model of Staphylococcus croceilyticus. It holds 4 reactions and 9 genes.
The model file names no subsystems; reactions are grouped by the subsystem or pathway that their identifiers have in BiGG, VMH, KEGG or MetaCyc, so a group may be only a fragment of its pathway.
Identifiers like sha:SH0413 are KEGG genes, often of other species, which seem to stand in for this genome's matching genes.

1. Phosphoadenylyl-Sulfate Reductase (Thioredoxin), EC 1.8.4.8
   3-phosphoadenylylsulfate + trdrd <-> Adenosine 3-5-bisphosphate + Sulfite + H+ + trdox  (cytosol)
   Genes: sha:SH0413

2. alkanesulfonate, reduced-FMN:oxygen oxidoreductase, EC 1.14.14.5
   Alkanesulfonate + O2 + FMNH2 <-> H2O + FMN + Sulfite + RCHO  (cytosol)
   Genes: bra:BRADO4512 or bbt:BBta_4737 or ava:Ava_2443 or pam:PANA_1376

3. 3'-Phospho-5'-Adenylyl Sulfate 3'-Phosphohydrolase, EC 3.1.3.7
   H2O + 3-phosphoadenylylsulfate -> Phosphate + APS  (cytosol)
   Genes: aae:aq_1630 or sha:SH1221 or pef:A7E78_03090

4. L-Homocysteine Hydrogen-Sulfide-Lyase (Deaminating; 2-Oxobutanoate-Forming), EC 4.4.1.2
   H2O + Homocysteine -> NH3 + H+ + 2-Oxobutyrate + H2S  (cytosol)
   Genes: sha:SH2548

Genes: sha:SH0413, bra:BRADO4512, bbt:BBta_4737, ava:Ava_2443, pam:PANA_1376, aae:aq_1630, sha:SH1221, pef:A7E78_03090, sha:SH2548